EMBL GEMs Morganella psychrotolerans GCSL P101: Purine and Pyrimidine Biosynthesis
Organism: Morganella psychrotolerans GCSL P101
25 reactions and 23 genes.
The model file names no subsystems; reactions are grouped by the subsystem or pathway that their identifiers have in BiGG, VMH, KEGG or MetaCyc, so a group may be only a fragment of its pathway.

1. Adenylosuccinate synthase, EC 6.3.4.4
   L-Aspartate + GTP + IMP → N6-(1,2-Dicarboxyethyl)-AMP + GDP + 2 H+ + Phosphate  (cytosol)
   Genes: ABD043_RS09970 [WP_067365966_1]

2. Adenylsuccinate lyase, EC 4.3.2.2
   N6-(1,2-Dicarboxyethyl)-AMP ⇌ AMP + Fumarate  (cytosol)
   Genes: purB [WP_067361182_1] or ABD043_RS11375 [WP_067366618_1]

3. Adenylosuccinate lyase, EC 4.3.2.2
   (S)-2-[5-Amino-1-(5-phospho-D-ribosyl)imidazole-4-carboxamido]succinate ⇌ 5-Amino-1-(5-Phospho-D-ribosyl)imidazole-4-carboxamide + Fumarate  (cytosol)
   Genes: purB [WP_067361182_1] or ABD043_RS11375 [WP_067366618_1]

4. Phosphoribosylaminoimidazolecarboxamide formyltransferase, EC 2.1.2.3
   10-Formyltetrahydrofolate + 5-Amino-1-(5-Phospho-D-ribosyl)imidazole-4-carboxamide ⇌ 5-Formamido-1-(5-phospho-D-ribosyl)imidazole-4-carboxamide + 5,6,7,8-Tetrahydrofolate  (cytosol)
   Genes: purH [WP_067365763_1]

5. IMP cyclohydrolase, EC 3.5.4.10
   H2O + IMP ⇌ 5-Formamido-1-(5-phospho-D-ribosyl)imidazole-4-carboxamide  (cytosol)
   Genes: purH [WP_067365763_1]

6. Phosphoribosylglycinamide formyltransferase, EC 2.1.2.2
   10-Formyltetrahydrofolate + N1-(5-Phospho-D-ribosyl)glycinamide ⇌ N2-Formyl-N1-(5-phospho-D-ribosyl)glycinamide + H+ + 5,6,7,8-Tetrahydrofolate  (cytosol)
   Genes: purN [WP_067363328_1]

7. Phosphoribosylformylglycinamidine synthase, EC 6.3.5.3
   ATP + N2-Formyl-N1-(5-phospho-D-ribosyl)glycinamide + L-Glutamine + H2O → ADP + 2-(Formamido)-N1-(5-phospho-D-ribosyl)acetamidine + L-Glutamate + H+ + Phosphate  (cytosol)

8. Phosphoribosylaminoimidazole synthase, EC 6.3.3.1
   ATP + 2-(Formamido)-N1-(5-phospho-D-ribosyl)acetamidine → ADP + 5-amino-1-(5-phospho-D-ribosyl)imidazole + 2 H+ + Phosphate  (cytosol)
   Genes: purM [WP_067364787_1]

9. Phosphoribosylaminoimidazole carboxylase, EC 6.3.4.18
   5-amino-1-(5-phospho-D-ribosyl)imidazole + ATP + Bicarbonate → 5-phosphoribosyl-5-carboxyaminoimidazole + ADP + H+ + Phosphate  (cytosol)
   Genes: purK [WP_067365887_1]

10. Phosphoribosylaminoimidazole carboxylase (mutase rxn), EC 5.4.99.18
   5-amino-1-(5-phospho-D-ribosyl)imidazole-4-carboxylate ⇌ 5-phosphoribosyl-5-carboxyaminoimidazole  (cytosol)
   Genes: purE [WP_067365889_1]

11. Aminoimidazole riboside kinase
   ATP + Aminoimidazole-riboside → ADP + 5-amino-1-(5-phospho-D-ribosyl)imidazole + H+  (cytosol)

12. Aspartate carbamoyltransferase, EC 2.1.3.2
   L-Aspartate + Carbamoyl phosphate → N-Carbamoyl-L-aspartate + H+ + Phosphate  (cytosol)
   Genes: pyrB [WP_067366116_1] or (pyrI [WP_067366113_1] and pyrB [WP_067366116_1])

13. Dihydroorotase, EC 3.5.2.3
   (S)-Dihydroorotate + H2O ⇌ N-Carbamoyl-L-aspartate + H+  (cytosol)
   Genes: pyrC [WP_067361425_1]

14. CTP synthase (glutamine), EC 6.3.4.2
   ATP + L-Glutamine + H2O + UTP → ADP + CTP + L-Glutamate + 2 H+ + Phosphate  (cytosol)
   Genes: pyrG [WP_067367741_1]

15. Dihydoorotic acid dehydrogenase (quinone8)
   (S)-Dihydroorotate + Ubiquinone-8 → Orotate + Ubiquinol-8  (cytosol)
   Genes: pyrD [WP_067364080_1]

16. Orotate phosphoribosyltransferase, EC 2.4.2.10
   Orotidine 5'-phosphate + Diphosphate ⇌ Orotate + 5-Phospho-alpha-D-ribose 1-diphosphate  (cytosol)

17. Glutamine phosphoribosyldiphosphate amidotransferase, EC 2.4.2.14
   L-Glutamine + H2O + 5-Phospho-alpha-D-ribose 1-diphosphate → L-Glutamate + Diphosphate + 5-Phospho-beta-D-ribosylamine  (cytosol)
   Genes: purF [WP_067363510_1]

18. Phosphoribosylglycinamide synthase, EC 6.3.4.13
   ATP + Glycine + 5-Phospho-beta-D-ribosylamine ⇌ ADP + N1-(5-Phospho-D-ribosyl)glycinamide + H+ + Phosphate  (cytosol)
   Genes: purD [WP_067365759_1]

19. GAR transformylase-T, EC 2.1.2.-
   ATP + Formate + N1-(5-Phospho-D-ribosyl)glycinamide → ADP + N2-Formyl-N1-(5-phospho-D-ribosyl)glycinamide + H+ + Phosphate  (cytosol)
   Genes: purT [WP_067367927_1]

20. Dihydroorotic acid (menaquinone-8)
   (S)-Dihydroorotate + Menaquinone 8 → Menaquinol 8 + Orotate  (cytosol)
   Genes: pyrD [WP_067364080_1]

21. IMP dehydrogenase, EC 1.1.1.205
   H2O + IMP + NAD+ → H+ + NADH + Xanthosine 5'-phosphate  (cytosol)
   Genes: guaB [WP_067361974_1] or ABD043_RS14660 [WP_067367603_1]

22. GMP synthase, EC 6.3.5.2
   ATP + Ammonium + Xanthosine 5'-phosphate → AMP + GMP + 2 H+ + Diphosphate  (cytosol)
   Genes: WP_082970585.1

23. GMP synthase, EC 6.3.5.2
   ATP + L-Glutamine + H2O + Xanthosine 5'-phosphate → AMP + L-Glutamate + GMP + 2 H+ + Diphosphate  (cytosol)
   Genes: guaA [WP_067361977_1] or WP_082970585.1

24. Orotidine-5'-phosphate decarboxylase, EC 4.1.1.23
   H+ + Orotidine 5'-phosphate → CO2 + UMP  (cytosol)
   Genes: pyrF [WP_067362133_1]

25. Phosphoribosylaminoimidazolesuccinocarboxamide synthase, EC 6.3.2.6
   5-amino-1-(5-phospho-D-ribosyl)imidazole-4-carboxylate + L-Aspartate + ATP → (S)-2-[5-Amino-1-(5-phospho-D-ribosyl)imidazole-4-carboxamido]succinate + ADP + H+ + Phosphate  (cytosol)
   Genes: purC [WP_067363234_1] or hyfH [WP_067366655_1]